# Secondary metabolism > phenolics > flavonoid biosynthesis > flavonol glycosides

Organism: Petunia axillaris
Source: MapMan bin assignment (PLAZA 5.0)

Secondary metabolism > phenolics > flavonoid biosynthesis > flavonol glycosides > flavonol 3-O-glycosyltransferase (5):
Peaxi162Scf00016g00223, Peaxi162Scf00016g00224, Peaxi162Scf00016g02111, Peaxi162Scf00016g02125, Peaxi162Scf00016g02128

Secondary metabolism > phenolics > flavonoid biosynthesis > flavonol glycosides > flavonol-3-O-rhamnosyltransferase (2):
Peaxi162Scf00163g00081, Peaxi162Scf00050g00423

Secondary metabolism > phenolics > flavonoid biosynthesis > flavonol glycosides > flavonol-3-O-glycoside rhamnosyltransferase (3):
Peaxi162Scf00188g00099, Peaxi162Scf00430g00051, Peaxi162Scf00017g00324

Identifier: 9.2.2.7
Parent bin: Secondary metabolism > phenolics > flavonoid biosynthesis
Child terms with annotated genes: Secondary metabolism > phenolics > flavonoid biosynthesis > flavonol glycosides > flavonol 3-O-glycosyltransferase (5); Secondary metabolism > phenolics > flavonoid biosynthesis > flavonol glycosides > flavonol-3-O-rhamnosyltransferase (2); Secondary metabolism > phenolics > flavonoid biosynthesis > flavonol glycosides > flavonol-3-O-glycoside rhamnosyltransferase (3)
